KBase model GCF_000147055.1: Glycerolipid metabolism
Organism: Dickeya dadantii 3937
4 reactions and 10 genes.
The model file names no subsystems; reactions are grouped by the subsystem or pathway that their identifiers have in BiGG, VMH, KEGG or MetaCyc, so a group may be only a fragment of its pathway.

reaction | equation | compartment | EC | gene rule | PMID
rxn00762_c0: glycerol:NAD+ 2-oxidoreductase | NAD + Glycerol ⇌ NADH + H+ + Glycerone | cytosol | 1.1.1.6 | DDA3937_RS14960 and DDA3937_RS09310 and DDA3937_RS07510 | -
rxn00615_c0: ATP:glycerol 3-phosphotransferase | ATP + Glycerol ⇌ ADP + H+ + Glycerol-3-phosphate | cytosol | 2.7.1.30 | DDA3937_RS00890 | -
rxn00763_c0: Glycerol:NAD+ oxidoreductase | NAD + Glycerol ⇌ NADH + H+ + D-Glyceraldehyde | cytosol | 1.1.1.-, 1.1.1.1, 1.1.1.21 | DDA3937_RS10360 and DDA3937_RS01315 and DDA3937_RS11900 and DDA3937_RS17845 and DDA3937_RS03640 | -
rxn01286_c0: D-Glyceraldehyde:NAD+ oxidoreductase | H2O + NAD + D-Glyceraldehyde → NADH + 2 H+ + Glycerate | cytosol | 1.2.1.3 | DDA3937_RS20950 | -